Pathway: Carbon fixation in photosynthetic organisms - Prevotella multiformis
KEGG pathway pmuf00710
Organism: Prevotella multiformis (Prokaryotes > Bacteria > Bacteroidota > Prevotella)
Derived from the reference map by orthology, which does not show that the pathway is active here.
Only part of this genome's gene assignments is listed here.
Class: Metabolism > Energy metabolism

CAM (Crassulacean acid metabolism), light (module M00169, complete in this genome)
1. (S)-Malate <=> Pyruvate + CO2. (S)-Malate + NADP+ <=> Pyruvate + CO2 + NADPH + H+ (R00216, EC 1.1.1.40). Catalysed by malate dehydrogenase (oxaloacetate-decarboxylating)(NADP+): J4864_10535.
2. Pyruvate => Phosphoenolpyruvate. ATP + Pyruvate + Orthophosphate <=> AMP + Phosphoenolpyruvate + Diphosphate (R00206, EC 2.7.9.1). Catalysed by pyruvate, orthophosphate dikinase: J4864_01870.

Reductive pentose phosphate cycle (Calvin cycle) (module M00165, partly present)
1. CO2 + D-Ribulose 1,5-bisphosphate => 3-Phospho-D-glycerate. Reaction R00024.
2. 3-Phospho-D-glycerate => 3-Phospho-D-glyceroyl phosphate. ATP + 3-Phospho-D-glycerate <=> ADP + 3-Phospho-D-glyceroyl phosphate (R01512, EC 2.7.2.3). Catalysed by phosphoglycerate kinase: J4864_11615.
3. 3-Phospho-D-glyceroyl phosphate => D-Glyceraldehyde 3-phosphate. D-Glyceraldehyde 3-phosphate + Orthophosphate + NAD+ <=> 3-Phospho-D-glyceroyl phosphate + NADH + H+ (R01061, EC 1.2.1.12). Catalysed by glyceraldehyde 3-phosphate dehydrogenase (phosphorylating): gap (J4864_02325).
4. D-Glyceraldehyde 3-phosphate => Glycerone phosphate. Reaction R01015.
5. D-Glyceraldehyde 3-phosphate + Glycerone phosphate => D-Fructose 1,6-bisphosphate. D-Fructose 1,6-bisphosphate <=> Glycerone phosphate + D-Glyceraldehyde 3-phosphate (R01068, EC 4.1.2.13). Catalysed by fructose-bisphosphate aldolase, class II: J4864_08235.
6. D-Fructose 1,6-bisphosphate => D-Fructose 6-phosphate. D-Fructose 1,6-bisphosphate + H2O <=> D-Fructose 6-phosphate + Orthophosphate (R00762, EC 3.1.3.11). Catalysed by fructose-1,6-bisphosphatase III: J4864_03280.
7. D-Fructose 6-phosphate + D-Glyceraldehyde 3-phosphate <=> D-Erythrose 4-phosphate + D-Xylulose 5-phosphate (R01067, EC 2.2.1.1). Catalysed by transketolase: J4864_09795.
8. D-Erythrose 4-phosphate + Glycerone phosphate => Sedoheptulose 1,7-bisphosphate. Sedoheptulose 1,7-bisphosphate <=> Glycerone phosphate + D-Erythrose 4-phosphate (R01829, EC 4.1.2.13). Catalysed by fructose-bisphosphate aldolase, class II: J4864_08235.
9. From the product of step 7: D-Erythrose 4-phosphate + D-Fructose 6-phosphate => Sedoheptulose 7-phosphate + D-Glyceraldehyde 3-phosphate. Reaction R08575.
10. From the product of step 8: Sedoheptulose 1,7-bisphosphate => Sedoheptulose 7-phosphate. Reaction R01845.
11. Sedoheptulose 7-phosphate + D-Glyceraldehyde 3-phosphate <=> D-Ribose 5-phosphate + D-Xylulose 5-phosphate (R01641, EC 2.2.1.1). Catalysed by transketolase: J4864_09795.
12. D-Ribose 5-phosphate <=> D-Ribulose 5-phosphate (R01056, EC 5.3.1.6). Catalysed by ribose 5-phosphate isomerase B: J4864_09800.
13. From the product of step 11: D-Xylulose 5-phosphate => D-Ribulose 5-phosphate. D-Ribulose 5-phosphate <=> D-Xylulose 5-phosphate (R01529, EC 5.1.3.1). Catalysed by ribulose-phosphate 3-epimerase: J4864_02095.
14. D-Ribulose 5-phosphate => D-Ribulose 1,5-bisphosphate. Reaction R01523.

Further reactions
* Oxaloacetate => (S)-Malate. (S)-Malate + NAD+ <=> Oxaloacetate + NADH + H+ (R00342, EC 1.1.1.37). Catalysed by malate dehydrogenase: J4864_03965.
* Oxaloacetate => Phosphoenolpyruvate. ATP + Oxaloacetate <=> ADP + Phosphoenolpyruvate + CO2 (R00341, EC 4.1.1.49). Catalysed by phosphoenolpyruvate carboxykinase (ATP): pckA (J4864_05620).

Modules complete in this genome
* CAM (Crassulacean acid metabolism), light (M00169)
